GMP biosynthesis in Desulfofundulus thermosubterraneus DSM 16057

Class: Purine metabolism. Proteins placed by automatic annotation (unreviewed entries).

Sub-pathway: GMP from XMP (L-Gln route)
Step 1 of 1: GMP synthase (glutamine-hydrolyzing) (EC 6.3.5.2). Genes: guaA (SAMN02745219_02440, A0A1M6IVY8)
  XMP + L-glutamine + ATP + H2O = GMP + L-glutamate + AMP + diphosphate + 2 H(+) [RHEA:11680]
